Purine metabolism in Haloarcula marismortui (strain ATCC 43049 / DSM 3752 / JCM 8966 / VKM B-1809)
Subsystem of Path2Models BMID000000141097, a genome-scale metabolic model of Haloarcula marismortui (strain ATCC 43049 / DSM 3752 / JCM 8966 / VKM B-1809). It holds 70 reactions and 122 genes.
The model assigns no subsystems; reactions are grouped by the KEGG pathway of their KEGG reaction, so a group may be only a fragment of its pathway. Arrows are two-way because the pipeline did not curate directions.

- pyruvate + ATP <=> H(+) + ADP + phosphoenolpyruvate in the intracellular. ATP:pyruvate 2-O-phosphotransferase (EC 2.7.1.40), encoded by pyk or ndk or ppsA or MetaCyc_GJDH_485_MONOMER. KEGG R00200.
- H(+) + pyruvate + GTP <=> H(+) + GDP(2-) + phosphoenolpyruvate in the intracellular. GTP:pyruvate 2-O-phosphotransferase (EC 2.7.1.40), encoded by pyk or ndk. KEGG R00430.
- thioredoxin + GDP(2-) <=> thioredoxin disulfide + H2O + dGDP in the intracellular. 2'-Deoxyguanosine 5'-diphosphate:oxidized-thioredoxin 2'-oxidoreductase (EC 1.17.4.1), encoded by RR_RS11250. KEGG R02019.
- H(+) + ATP + dGDP <=> dGTP(3-) + ADP in the intracellular. ATP:dGDP phosphotransferase (EC 2.7.4.6), encoded by ndk or pyk or MetaCyc_GJDH_98_MONOMER. KEGG R01857.
- diphosphate(3-) + DNA <=> dGTP(3-) + DNA in the intracellular. Deoxyguanosine 5'-triphosphate:DNA deoxynucleotidyltransferase (DNA-directed) (EC 2.7.7.7), encoded by RR_RS02215 or RR_RS12170 or RR_RS16010 or RR_RS16095 or priL. KEGG R00376.
- H2O + dGTP(3-) <=> H(+) + diphosphate(3-) + dGMP(2-) in the intracellular. 2'-Deoxyguanosine 5'-triphosphate diphosphohydrolase (EC 3.5.4.25, 3.6.1.-, 3.6.1.19, 3.6.1.23, 3.6.1.55, 3.6.1.56), encoded by RR_RS15150. KEGG R01855.
- H2O + dGMP(2-) <=> 2'-deoxyguanosine + phosphate in the intracellular. 2'-Deoxyguanosine 5'-monophosphate phosphohydrolase (EC 3.1.3.2, 3.1.3.31, 3.1.3.5, 3.1.3.6, 3.6.1.11), encoded by surE. KEGG R01968.
- H(+) + dGMP(2-) + ADP <=> ATP + 2'-deoxyguanosine in the intracellular. ATP:deoxyguanosine 5'-phosphotransferase (EC 2.7.1.113, 2.7.1.74), encoded by surE. KEGG R01967.
- H2O + L-glutamine zwitterion + 5-phosphoribosyl diphosphate <=> diphosphate(3-) + 5-phosphonato-D-ribosylaminium(1-) + L-glutamate in the intracellular. 5-phosphoribosylamine:diphosphate phospho-alpha-D-ribosyltransferase (glutamate-amidating) (EC 2.4.2.14), encoded by purF or MetaCyc_GJDH_708_MONOMER. KEGG R01072.
- H2O + 5'-xanthylate(2-) + ATP + L-glutamine zwitterion <=> 2 H(+) + diphosphate(3-) + GMP(3-) + AMP + L-glutamate in the intracellular. Xanthosine-5'-phosphate:L-glutamine amido-ligase (AMP-forming) (EC 6.3.4.1, 6.3.5.2), encoded by RR_RS11585 or RR_RS16985 or guaA or RR_RS20900 or MetaCyc_GJDH_2136_MONOMER or MetaCyc_GJDH_3792_MONOMER or MetaCyc_GJDH_1543_MONOMER or MetaCyc_GJDH_2623_MONOMER or MetaCyc_GJDH_3119_MONOMER. KEGG R01231.
- H2O + ATP + L-glutamine zwitterion + N(2)-formyl-N(1)-(5-phospho-D-ribosyl)glycinamide(2-) <=> H(+) + 2-(Formamido)-N1-(5-prime-phosphoribosyl)acetamidine + ADP + L-glutamate + phosphate in the intracellular. 5'-Phosphoribosylformylglycinamide:L-glutamine amido-ligase (ADP-forming) (EC 6.3.5.3), encoded by purL or purQ or purS or MetaCyc_GJDH_1253_MONOMER or MetaCyc_GJDH_2934_MONOMER. KEGG R04463.
- H(+) + ATP + 2-(Formamido)-N1-(5-prime-phosphoribosyl)acetamidine <=> H(+) + 5-amino-1-(5-phosphonato-D-ribosyl)imidazol-3-ium + ADP + phosphate in the intracellular. 2-(Formamido)-N1-(5-phosphoribosyl)acetamidine cyclo-ligase (ADP-forming) (EC 6.3.3.1), encoded by purM or MetaCyc_GJDH_391_MONOMER. KEGG R04208.
- 2 H(+) + 5-carboxylatoamino-1-(5-O-phosphonato-D-ribosyl)imidazole(3-) + ADP + phosphate <=> ATP + 5-amino-1-(5-phosphonato-D-ribosyl)imidazol-3-ium + bicarbonate in the intracellular. 5-amino-1-(5-phospho-D-ribosyl)imidazole:carbon-dioxide ligase (ADP-forming) (EC 6.3.4.18), encoded by RR_RS10360. KEGG R07404.
- 2 H(+) + 5-amino-1-(5-phosphonato-D-ribosyl)imidazole-4-carboxylate <=> CO(2) + 5-amino-1-(5-phosphonato-D-ribosyl)imidazol-3-ium in the intracellular. 1-(5-phospho-D-ribosyl)-5-amino-4-imidazolecarboxylate carboxy-lyase (EC 4.1.1.21), encoded by MetaCyc_GJDH_1294_MONOMER or MetaCyc_GJDH_1308_MONOMER. KEGG R04209.
- 2 H(+) + urea + H2O <=> CO(2) + 2 NH4(+) in the intracellular. Urea amidohydrolase (EC 3.5.1.5), encoded by RR_RS02820 or ureC or RR_RS02830 or MetaCyc_GJDH_3301_MONOMER or MetaCyc_GJDH_3302_MONOMER or MetaCyc_GJDH_3303_MONOMER or MetaCyc_GJDH_3307_MONOMER or MetaCyc_GJDH_3417_MONOMER. KEGG R00131.
- 2 H(+) + H2O + allantoate <=> CO(2) + NH4(+) + (S)-2-ureidoglycine in the intracellular. allantoate amidinohydrolase (decarboxylating) (EC 3.5.3.9), encoded by MetaCyc_GJDH_3416_MONOMER. KEGG R02423.
- 2 H(+) + carbamoyl phosphate(2-) + ADP <=> CO(2) + NH4(+) + ATP in the intracellular. ATP:carbamate phosphotransferase (EC 2.7.2.2), no gene assigned. KEGG R00150.
- 2 H(+) + diphosphate(3-) + GMP(3-) + AMP <=> NH4(+) + 5'-xanthylate(2-) + ATP in the intracellular. Xanthosine-5'-phosphate:ammonia ligase (AMP-forming) (EC 6.3.4.1, 6.3.5.2), encoded by RR_RS11585 or RR_RS16985 or guaA or RR_RS20900. KEGG R01230.
- H(+) + NADH(2-) + 5'-xanthylate(2-) <=> IMP(2-) + H2O + NAD(+) in the intracellular. IMP:NAD+ oxidoreductase (EC 1.1.1.205), encoded by RR_RS02955 or RR_RS05230 or guaB or RR_RS09650 or RR_RS13510 or RR_RS16035 or RR_RS20475 or MetaCyc_GJDH_107_MONOMER or MetaCyc_GJDH_2917_MONOMER or MetaCyc_GJDH_3701_MONOMER or MetaCyc_GJDH_243_MONOMER or MetaCyc_GJDH_662_MONOMER or MetaCyc_GJDH_1145_MONOMER or MetaCyc_GJDH_1927_MONOMER or MetaCyc_GJDH_2426_MONOMER or MetaCyc_GJDH_3328_MONOMER. KEGG R01130.
- IMP(2-) + H2O <=> 5-formamido-1-(5-phospho-D-ribosyl)imidazole-4-carboxamide(2-) in the intracellular. IMP 1,2-hydrolase (decyclizing) (EC 2.1.2.3, 3.5.4.10), encoded by RR_RS15885 or purH or MetaCyc_GJDH_2395_MONOMER. KEGG R01127.
- 10-formyltetrahydrofolate(2-) + 5-amino-1-(5-phospho-D-ribosyl)imidazole-4-carboxamide(2-) <=> 5-formamido-1-(5-phospho-D-ribosyl)imidazole-4-carboxamide(2-) + (6S)-5,6,7,8-tetrahydrofolate in the intracellular. 10-Formyltetrahydrofolate:5'-phosphoribosyl-5-amino-4-imidazolecarboxamide formyltransferase (EC 2.1.2.3), encoded by purH or RR_RS03960. KEGG R04560.
- ATP + 5-amino-1-(5-phospho-D-ribosyl)imidazole-4-carboxamide(2-) + formate <=> 5-formamido-1-(5-phospho-D-ribosyl)imidazole-4-carboxamide(2-) + ADP + phosphate in the intracellular. 5-formaminoimidazole-4-carboxamide-1-beta-D-ribofuranosyl 5'-monophosphate synthetase (EC 6.3.4.-), encoded by purH. KEGG R06975.
- H(+) + N(2)-formyl-N(1)-(5-phospho-D-ribosyl)glycinamide(2-) + (6S)-5,6,7,8-tetrahydrofolate <=> 10-formyltetrahydrofolate(2-) + N(1)-(5-phospho-D-ribosyl)glycinamide(1-) in the intracellular. 10-Formyltetrahydrofolate:5'-phosphoribosylglycinamide formyltransferase (EC 2.1.2.2), encoded by RR_RS03960 or purH or MetaCyc_GJDH_171_MONOMER or MetaCyc_GJDH_2938_MONOMER. KEGG R04325.
- H(+) + N(1)-(5-phospho-D-ribosyl)glycinamide(1-) + ADP + phosphate <=> glycine + ATP + 5-phosphonato-D-ribosylaminium(1-) in the intracellular. 5-Phospho-D-ribosylamine:glycine ligase (ADP-forming) (EC 6.3.4.13), encoded by RR_RS05425 or purD or MetaCyc_GJDH_281_MONOMER or MetaCyc_GJDH_996_MONOMER. KEGG R04144.
- H(+) + IMP(2-) + L-aspartate(1-) + GTP <=> 2 H(+) + GDP(2-) + N(6)-(1,2-dicarboxylatoethyl)-AMP(4-) + phosphate in the intracellular. IMP:L-aspartate ligase (GDP-forming) (EC 6.3.4.4), encoded by RR_RS09690 or MetaCyc_GJDH_1154_MONOMER. KEGG R01135.
- AMP + fumarate(2-) <=> N(6)-(1,2-dicarboxylatoethyl)-AMP(4-) in the intracellular. N6-(1,2-dicarboxyethyl)AMP AMP-lyase (fumarate-forming) (EC 4.3.2.2), encoded by purB or MetaCyc_GJDH_174_MONOMER. KEGG R01083.
- H(+) + GTP + ADP <=> ATP + GDP(2-) in the intracellular. ATP:GDP phosphotransferase (EC 2.7.4.6, 2.7.4.8), encoded by ndk or pyk or MetaCyc_GJDH_98_MONOMER. KEGG R00330.
- H(+) + H2O + GTP <=> H(+) + GDP(2-) + phosphate in the intracellular. GTP phosphohydrolase (EC 3.6.1.15, 3.6.1.3, 3.6.1.5, 3.6.5.-, 3.6.5.1, 3.6.5.2, 3.6.5.3, 3.6.5.4, 3.6.5.5, 3.6.5.6, 3.6.5.n1), encoded by MetaCyc_GJDH_2171_MONOMER. KEGG R00335.
- inosine + phosphate <=> IMP(2-) + H2O in the intracellular. Inosine 5'-monophosphate phosphohydrolase (EC 3.1.3.1, 3.1.3.31, 3.1.3.5), encoded by surE. KEGG R01126.
- H2O + ITP(3-) <=> H(+) + diphosphate(3-) + IMP(2-) in the intracellular. Inosine 5'-triphosphate pyrophosphohydrolase (EC 3.6.1.-, 3.6.1.19, 3.6.1.8), encoded by RR_RS15150. KEGG R00720.
- ATP <=> diphosphate(3-) + 3',5'-cyclic AMP(1-) in the intracellular. ATP diphosphate-lyase (cyclizing; 3',5'-cyclic-AMP-forming) (EC 4.6.1.1), encoded by cyaB or MetaCyc_GJDH_1106_MONOMER. KEGG R00089.
- ATP + A 3'-phosphopolynucleotide <=> diphosphate(3-) + A 3'-phosphopolynucleotide in the intracellular. ATP:polynucleotide adenylyltransferase (EC 2.7.7.19, 2.7.7.48, 2.7.7.6), encoded by RR_RS04305 or RR_RS04330 or RR_RS04335 or RR_RS05190 or RR_RS10180 or RR_RS11470 or rpoA2 or RR_RS14845 or rpoB or RR_RS14855 or RR_RS14860 or RR_RS16605 or spt4 or RR_RS05000 or RR_RS05440. KEGG R00435.
- A 3'-phosphopolynucleotide + GTP <=> diphosphate(3-) + A 3'-phosphopolynucleotide in the intracellular. GTP:RNA guanylyltransferase (DNA-directed) (EC 2.7.7.48, 2.7.7.6), encoded by RR_RS04305 or RR_RS04330 or RR_RS04335 or RR_RS05190 or RR_RS10180 or RR_RS11470 or rpoA2 or RR_RS14845 or rpoB or RR_RS14855 or RR_RS14860 or RR_RS16605 or spt4 or RR_RS05000 or RR_RS05440. KEGG R00441.
- diphosphate(3-) + DNA <=> dATP + DNA in the intracellular. Deoxyadenosine 5'-triphosphate:DNA deoxynucleotidyltransferase (DNA-directed) (EC 2.7.7.7), encoded by RR_RS02215 or RR_RS12170 or RR_RS16010 or RR_RS16095 or priL. KEGG R00375.
- ATP + dADP <=> dATP + ADP in the intracellular. ATP:dADP phosphotransferase (EC 2.7.4.6), encoded by ndk or pyk or MetaCyc_GJDH_98_MONOMER. KEGG R01137.
- pyruvate + dATP <=> H(+) + dADP + phosphoenolpyruvate in the intracellular. dATP:pyruvate 2-O-phosphotransferase (EC 2.7.1.40), encoded by pyk or ndk. KEGG R01138.
- thioredoxin + ADP <=> thioredoxin disulfide + H2O + dADP in the intracellular. 2'-Deoxyadenosine 5'-diphosphate:oxidized-thioredoxin 2'-oxidoreductase (EC 1.17.4.1), encoded by RR_RS11250 or MetaCyc_GJDH_1477_MONOMER. KEGG R02017.
- dADP + ADP <=> ATP + dAMP in the intracellular. ATP:dAMP phosphotransferase (EC 2.7.4.11, 2.7.4.3), encoded by RR_RS18875. KEGG R01547.
- H2O + dAMP <=> 2'-deoxyadenosine + phosphate in the intracellular. 2'-Deoxyadenosine 5'-monophosphate phosphohydrolase (EC 3.1.3.5), encoded by surE. KEGG R02088.
- H(+) + dAMP + ADP <=> ATP + 2'-deoxyadenosine in the intracellular. ATP:deoxyadenosine 5'-phosphotransferase (EC 2.7.1.74, 2.7.1.76), encoded by surE. KEGG R02089.
- pyruvate + dGTP(3-) <=> H(+) + dGDP + phosphoenolpyruvate in the intracellular. dGTP:pyruvate 2-O-phosphotransferase (EC 2.7.1.40), encoded by pyk or ndk. KEGG R01858.
- adenine + 5-phosphoribosyl diphosphate <=> diphosphate(3-) + AMP in the intracellular. AMP:diphosphate phospho-D-ribosyltransferase (EC 2.4.2.7, 2.4.2.8), encoded by hpt or hpt or MetaCyc_GJDH_1721_MONOMER or MetaCyc_GJDH_3163_MONOMER. KEGG R00190.
- H2O + GTP <=> H(+) + diphosphate(3-) + GMP(3-) in the intracellular. GTP diphosphohydrolase (diphosphate-forming) (EC 3.5.4.25, 3.6.1.19, 3.6.1.55, 3.6.1.8, 3.6.1.9), encoded by RR_RS15150. KEGG R00426.
- guanosine + phosphate <=> GMP(3-) + H2O in the intracellular. Guanosine 5'-monophosphate phosphohydrolase (EC 3.1.3.1, 3.1.3.2, 3.1.3.25, 3.1.3.31, 3.1.3.5, 3.1.3.6, 3.6.1.11), encoded by surE. KEGG R01227.
- guanine + 5-phosphoribosyl diphosphate <=> diphosphate(3-) + GMP(3-) in the intracellular. GMP:diphosphate 5-phospho-alpha-D-ribosyltransferase (EC 2.4.2.22, 2.4.2.7, 2.4.2.8), encoded by hpt or hpt. KEGG R01229.
- H(+) + diphosphate(3-) + 5'-xanthylate(2-) <=> XTP(3-) + H2O in the intracellular. XTP pyrophosphohydrolase (EC 3.6.1.-, 3.6.1.19), encoded by RR_RS15150. KEGG R02720.
- dITP + H2O <=> H(+) + diphosphate(3-) + dIMP in the intracellular. 2'-Deoxyinosine-5'-triphosphate pyrophosphohydrolase (EC 3.6.1.-, 3.6.1.19), encoded by RR_RS15150. KEGG R03531.
- diphosphate(3-) + 3',5'-cyclic GMP(1-) <=> GTP in the intracellular. GTP diphosphate-lyase (cyclizing; 3',5'-cyclic-GMP-forming) (EC 4.6.1.1, 4.6.1.2), encoded by cyaB. KEGG R00434.
- 5-phosphoribosyl diphosphate + 5-amino-4-imidazolecarboxyamide <=> diphosphate(3-) + 5-amino-1-(5-phospho-D-ribosyl)imidazole-4-carboxamide(2-) in the intracellular. 1-(5'-Phosphoribosyl)-5-amino-4-imidazolecarboxamide:pyrophosphate phosphoribosyltransferase (EC 2.4.2.7), encoded by hpt or hpt. KEGG R04378.
- (2S)-2-[5-amino-1-(5-O-phosphonato-beta-D-ribosyl)imidazole-4-carboxamido]succinate <=> 5-amino-1-(5-phospho-D-ribosyl)imidazole-4-carboxamide(2-) + fumarate(2-) in the intracellular. 1-(5'-Phosphoribosyl)-5-amino-4-(N-succinocarboxamide)-imidazole AMP-lyase (EC 4.3.2.2), encoded by purB or MetaCyc_GJDH_174_MONOMER. KEGG R04559.
- H2O + 5'-xanthylate(2-) <=> xanthosine + phosphate in the intracellular. Xanthosine 5'-phosphate phosphohydrolase (EC 3.1.3.5), encoded by surE. KEGG R02719.
- H2O + xanthosine <=> 9H-xanthine + beta-D-ribose in the intracellular. Xanthosine ribohydrolase (EC 3.2.2.1), encoded by RR_RS05035. KEGG R02143.
- H2O + adenosine <=> adenine + beta-D-ribose in the intracellular. Adenosine ribohydrolase (EC 3.2.2.1, 3.2.2.7, 3.2.2.8), encoded by RR_RS05035. KEGG R01245.
- H2O + inosine <=> hypoxanthine + beta-D-ribose in the intracellular. Inosine ribohydrolase (EC 3.2.2.1, 3.2.2.2, 3.2.2.8), encoded by RR_RS05035. KEGG R01770.
- H2O + guanosine <=> guanine + beta-D-ribose in the intracellular. Guanosine ribohydrolase (EC 3.2.2.1, 3.2.2.2, 3.2.2.8), encoded by RR_RS05035. KEGG R01677.
- adenosine + phosphate <=> adenine + alpha-D-ribose 1-phosphate(2-) in the intracellular. Adenosine:phosphate alpha-D-ribosyltransferase (EC 2.4.2.1, 2.4.2.28), encoded by RR_RS05035 or MetaCyc_GJDH_3085_MONOMER. KEGG R01561.
- alpha-D-ribose 1-phosphate(2-) <=> D-ribose 5-phosphate in the intracellular. D-Ribose 1,5-phosphomutase (EC 5.4.2.2, 5.4.2.7), encoded by glmM. KEGG R01057.
- H(+) + AMP + 5-phosphoribosyl diphosphate <=> ATP + D-ribose 5-phosphate in the intracellular. ATP:D-ribose-5-phosphate diphosphotransferase (EC 2.7.6.1), encoded by prs or MetaCyc_GJDH_2371_MONOMER. KEGG R01049.
- H2O + ADP-D-ribose <=> 2 H(+) + AMP + D-ribose 5-phosphate in the intracellular. ADP-ribose ribophosphohydrolase (EC 3.6.1.-, 3.6.1.13, 3.6.1.21, 3.6.1.53), encoded by RR_RS13580 or RR_RS18450. KEGG R01054.
- H(+) + (2S)-2-[5-amino-1-(5-O-phosphonato-beta-D-ribosyl)imidazole-4-carboxamido]succinate + ADP + phosphate <=> ATP + L-aspartate(1-) + 5-amino-1-(5-phosphonato-D-ribosyl)imidazole-4-carboxylate in the intracellular. 1-(5-Phosphoribosyl)-5-amino-4-carboxyimidazole:L-aspartate ligase (ADP-forming) (EC 6.3.2.6), encoded by RR_RS18545 or MetaCyc_GJDH_2940_MONOMER. KEGG R04591.
- 5-amino-1-(5-phosphonato-D-ribosyl)imidazole-4-carboxylate <=> 5-carboxylatoamino-1-(5-O-phosphonato-D-ribosyl)imidazole(3-) in the intracellular. 5-carboxyamino-1-(5-phospho-D-ribosyl)imidazole carboxymutase (EC 5.4.99.18), encoded by RR_RS10430. KEGG R07405.
- ATP + ADP <=> ATP + ADP in the intracellular. ATP:ADP phosphatransferase (EC 2.4.2.12, 2.7.4.6, 3.6.4.10), encoded by ndk or pyk. KEGG R00124.
- AMP + ATP <=> 2 ADP in the intracellular. ATP:AMP phosphotransferase (EC 2.7.4.3), encoded by RR_RS18875 or MetaCyc_GJDH_2821_MONOMER or MetaCyc_GJDH_3007_MONOMER. KEGG R00127.
- H(+) + ATP + IDP <=> ITP(3-) + ADP in the intracellular. ATP:IDP phosphotransferase (EC 2.7.4.6), encoded by ndk. KEGG R00722.
- H2O + 2',3'-cyclic GMP <=> H(+) + 3'-GMP in the intracellular. 2',3'-Cyclic GMP 3'-nucleotidohydrolase (EC 3.1.4.16), encoded by RR_RS05300 or RR_RS07975. KEGG R05135.
- H2O + 2',3'-cyclic AMP <=> H(+) + 3'-AMP in the intracellular. 2',3'-Cyclic AMP 3'-nucleotidohydrolase (EC 3.1.4.16), encoded by RR_RS05300 or RR_RS07975. KEGG R03537.
- dIDP + ATP <=> dITP + ADP in the intracellular. ATP:dIDP phosphotransferase (EC 2.7.4.6), encoded by ndk. KEGG R03530.
- H2O + ATP <=> H(+) + ADP + phosphate in the intracellular. ATP phosphohydrolase (EC 3.6.3.6), encoded by RR_RS10380 or ahaH or RR_RS18000 or RR_RS18005 or RR_RS18010 or RR_RS18015 or RR_RS18020 or RR_RS18025 or RR_RS18030 or RR_RS18040 or MetaCyc_GJDH_1893_MONOMER or MetaCyc_GJDH_852_MONOMER. KEGG R00086.
- H(+) + AMP + ADP <=> adenosine + ATP in the intracellular. ATP:adenosine 5'-phosphotransferase (EC 2.7.1.20, 2.7.1.74), encoded by surE. KEGG R00185.
- adenosine + phosphate <=> AMP + H2O in the intracellular. Adenosine 5'-monophosphate phosphohydrolase (EC 3.1.3.1, 3.1.3.2, 3.1.3.31, 3.1.3.5, 3.1.3.6, 3.6.1.11, 3.6.1.5, 3.6.1.9), encoded by surE. KEGG R00183.

Genes: pyk, ndk, ppsA, MetaCyc_GJDH_485_MONOMER, prs, MetaCyc_GJDH_2371_MONOMER, glmM, RR_RS11250, purF, MetaCyc_GJDH_708_MONOMER, RR_RS05425, purD, MetaCyc_GJDH_281_MONOMER, MetaCyc_GJDH_996_MONOMER, purM, MetaCyc_GJDH_391_MONOMER, purH, RR_RS03960, purB, MetaCyc_GJDH_174_MONOMER, RR_RS18545, MetaCyc_GJDH_2940_MONOMER, RR_RS15885, MetaCyc_GJDH_2395_MONOMER, cyaB, MetaCyc_GJDH_1106_MONOMER, RR_RS04305, RR_RS04330, RR_RS04335, RR_RS05190, RR_RS10180, RR_RS11470, rpoA2, RR_RS14845, rpoB, RR_RS14855, RR_RS14860, RR_RS16605, spt4, RR_RS05000, RR_RS05440, RR_RS02215, RR_RS12170, RR_RS16010, RR_RS16095, priL, MetaCyc_GJDH_98_MONOMER, MetaCyc_GJDH_1477_MONOMER, RR_RS18875, MetaCyc_GJDH_2821_MONOMER, MetaCyc_GJDH_3007_MONOMER, RR_RS09690, MetaCyc_GJDH_1154_MONOMER, surE, hpt, MetaCyc_GJDH_1721_MONOMER, MetaCyc_GJDH_3163_MONOMER, RR_RS05035, RR_RS02955, RR_RS05230, guaB, RR_RS09650, RR_RS13510, RR_RS16035, RR_RS20475, MetaCyc_GJDH_107_MONOMER, MetaCyc_GJDH_2917_MONOMER, MetaCyc_GJDH_3701_MONOMER, MetaCyc_GJDH_243_MONOMER, MetaCyc_GJDH_662_MONOMER, MetaCyc_GJDH_1145_MONOMER, MetaCyc_GJDH_1927_MONOMER, MetaCyc_GJDH_2426_MONOMER, MetaCyc_GJDH_3328_MONOMER, RR_RS11585, RR_RS16985, guaA, RR_RS20900, MetaCyc_GJDH_2136_MONOMER, MetaCyc_GJDH_3792_MONOMER, MetaCyc_GJDH_1543_MONOMER, MetaCyc_GJDH_2623_MONOMER, MetaCyc_GJDH_3119_MONOMER, RR_RS02820, ureC, RR_RS02830, MetaCyc_GJDH_3301_MONOMER, MetaCyc_GJDH_3302_MONOMER, MetaCyc_GJDH_3303_MONOMER, MetaCyc_GJDH_3307_MONOMER, MetaCyc_GJDH_3417_MONOMER, purL, purQ, purS, MetaCyc_GJDH_1253_MONOMER, MetaCyc_GJDH_2934_MONOMER, RR_RS15150, RR_RS05300, RR_RS07975, RR_RS13580, RR_RS18450, RR_RS10360, RR_RS10430, RR_RS10380, ahaH, RR_RS18000, RR_RS18005, RR_RS18010, RR_RS18015, RR_RS18020, RR_RS18025, RR_RS18030, RR_RS18040, MetaCyc_GJDH_1893_MONOMER, MetaCyc_GJDH_852_MONOMER, MetaCyc_GJDH_3085_MONOMER, MetaCyc_GJDH_171_MONOMER, MetaCyc_GJDH_2938_MONOMER, MetaCyc_GJDH_2171_MONOMER, MetaCyc_GJDH_3416_MONOMER, MetaCyc_GJDH_1294_MONOMER, MetaCyc_GJDH_1308_MONOMER